Organism: Desulfurobacterium indicum. Proteins placed by automatic annotation (unreviewed entries).

Sub-pathway: CoA from (R)-pantothenate
Step 1 of 5: pantothenate kinase (EC 2.7.1.33). Genes: coaX (BLW93_01615, A0A1R1MMX9)
  (R)-pantothenate + ATP = (R)-4'-phosphopantothenate + ADP + H(+) [RHEA:16373]
Step 3 of 5: phosphopantothenoylcysteine decarboxylase (EC 4.1.1.36); phosphopantothenate--cysteine ligase (CTP) (EC 6.3.2.5). Genes: coaBC (BLW93_04750, A0A1R1ML40)
  N-[(R)-4-phosphopantothenoyl]-L-cysteine + H(+) = (R)-4'-phosphopantetheine + CO2 [RHEA:16793]
  (R)-4'-phosphopantothenate + L-cysteine + CTP = N-[(R)-4-phosphopantothenoyl]-L-cysteine + CMP + diphosphate + H(+) [RHEA:19397]
Step 4 of 5: pantetheine-phosphate adenylyltransferase (EC 2.7.7.3). Genes: coaD (BLW93_02470, A0A1R1MMM2)
  (R)-4'-phosphopantetheine + ATP + H(+) = 3'-dephospho-CoA + diphosphate [RHEA:19801]

Pathway: coenzyme A biosynthesis (cofactor biosynthesis) in Desulfurobacterium indicum.
